Clusters of the STRING functional association network
Organism: Parageobacillus thermoglucosidasius

Mixed, incl. ABC-type maltose transporter activity, and Bacterial extracellular solute-binding protein: ALF08864.1, ALF08865.1, ALF08866.1, ALF09697.1, ALF09763.1, ALF09764.1, ALF09765.1, ALF09920.1, ALF09921.1, ALF09922.1, ALF09923.1, ALF09924.1, ALF12048.1, ALF12049.1, ALF10404.1, ALF10405.1, ALF10406.1, ALF10590.1, ALF10591.1, ALF12064.1, ALF10910.1, ALF10911.1, ALF12081.1, ALF10912.1
Mixed, incl. ABC-type maltose transporter activity, and Bacterial extracellular solute-binding protein: ALF08864.1, ALF08865.1, ALF08866.1, ALF09697.1, ALF09763.1, ALF09764.1, ALF09765.1, ALF12048.1, ALF12049.1, ALF10404.1, ALF10405.1, ALF10406.1, ALF10590.1, ALF10591.1, ALF12064.1, ALF10910.1, ALF10911.1, ALF12081.1, ALF10912.1
ABC-type maltose transporter activity, and Bacterial extracellular solute-binding protein: ALF08864.1, ALF08865.1, ALF08866.1, ALF09697.1, ALF09763.1, ALF09764.1, ALF09765.1, ALF10590.1, ALF10591.1, ALF12064.1, ALF10910.1, ALF10911.1, ALF12081.1, ALF10912.1
ATP-binding cassette (ABC) transporter complex, substrate-binding subunit-containing, and ABC-type maltose transporter activity: ALF09697.1, ALF09763.1, ALF09764.1, ALF09765.1, ALF10910.1, ALF10911.1, ALF12081.1, ALF10912.1
Bacterial extracellular solute-binding protein, and ABC-type maltose transporter activity: ALF08864.1, ALF08865.1, ALF08866.1, ALF10590.1, ALF10591.1, ALF12064.1
Mixed, incl. Glycerol uptake operon antiterminator, and TOBE domain: ALF12048.1, ALF12049.1, ALF10404.1, ALF10405.1, ALF10406.1
Mixed, incl. Ribosomal protein L7Ae/L30e/S12e/Gadd45, and Initiation factor: nusA, ALF10190.1, ALF10191.1, infB, ylxP
Mixed, incl. Six-hairpin glycosidase-like superfamily, and Bacterial extracellular solute-binding protein: ALF09920.1, ALF09921.1, ALF09922.1, ALF09923.1, ALF09924.1
Mixed, incl. Galactosidase activity, and Glycosyl hydrolase, five-bladed beta-propellor domain superfamily: ALF09277.1, ALF09278.1, ALF09279.1, ALF09280.1, ALF09281.1
Mixed, incl. Arabinose metabolic process, and Haloacid dehalogenase-like hydrolase: ALF11954.1, ALF10458.1, ALF10577.1, araD, ALF10579.1, ALF10580.1, ALF10582.1, ALF10583.1, ALF10584.1, ALF10585.1, ALF10586.1, ALF10587.1, ALF10588.1
Mixed, incl. Aldose 1-epimerase, and Haloacid dehalogenase-like hydrolase: ALF10582.1, ALF10583.1, ALF10584.1, ALF10585.1, ALF10586.1, ALF10587.1, ALF10588.1
ABC transporter, lipoprotein release, LolD-like, and Signal: ALF09298.1, ALF09299.1, ALF09300.1, ALF09301.1, ALF09302.1
Mixed, incl. Cobalamin metabolic process, and Siroheme metabolic process: ALF08575.1, ALF08637.1, ecfT, cbiO, cbiO-2, ALF12002.1, ALF09522.1, ALF12003.1, ALF09523.1, ALF09524.1, cysC, sat, ALF09527.1, cysH, ALF10529.1, ALF10530.1, ALF10531.1, ALF10652.1, cbiM_1, cbiN, ALF10655.1, ALF10656.1, ALF10657.1, ALF10658.1, ALF10659.1, cbiC, cbiD, ALF12068.1, ALF10662.1, ALF10663.1, ALF10664.1, cbiA, cobQ, cobT, ALF10668.1, ALF10669.1, ALF11160.1, ALF11363.1, ALF11364.1, ALF11365.1, cobS, ALF11367.1, ALF11368.1, cbiB, yvrA, btuC, yvrC
Cobalamin metabolic process, and Siroheme metabolic process: ALF08575.1, ALF08637.1, ecfT, cbiO, cbiO-2, ALF12002.1, ALF09522.1, ALF10529.1, ALF10530.1, ALF10531.1, ALF10652.1, cbiM_1, cbiN, ALF10655.1, ALF10656.1, ALF10657.1, ALF10658.1, ALF10659.1, cbiC, cbiD, ALF12068.1, ALF10662.1, ALF10663.1, ALF10664.1, cbiA, cobQ, cobT, ALF10668.1, ALF10669.1, ALF11160.1, ALF11363.1, ALF11364.1, ALF11365.1, cobS, ALF11367.1, ALF11368.1, cbiB, yvrA, btuC, yvrC
Cobalamin metabolic process, and Siroheme metabolic process: ALF12002.1, ALF09522.1, ALF10652.1, ALF10657.1, ALF10658.1, ALF10659.1, cbiC, cbiD, ALF12068.1, ALF10662.1, ALF10663.1, ALF10664.1, cbiA, cobQ, cobT, ALF10668.1, ALF10669.1, ALF11363.1, ALF11364.1, ALF11365.1, cobS, ALF11367.1, ALF11368.1, cbiB, yvrA, btuC, yvrC
Cobalamin metabolic process, and Siroheme metabolic process: ALF12002.1, ALF09522.1, ALF10652.1, ALF10657.1, ALF10658.1, ALF10659.1, cbiC, cbiD, ALF12068.1, ALF10662.1, ALF10663.1, ALF10664.1, cbiA, cobQ, cobT, ALF10668.1, ALF10669.1
Cobalamin metabolic process: ALF10657.1, ALF10659.1, cbiC, cbiD, ALF12068.1, ALF10662.1, ALF10663.1, ALF10664.1, cbiA, cobQ, cobT, ALF10669.1
Tetrapyrrole methylase, subdomain 2, and Cobalamin metabolic process: ALF10657.1, ALF10659.1, cbiD, ALF12068.1, ALF10662.1, ALF10663.1, ALF10664.1
Mixed, incl. Threonine-phosphate decarboxylase activity, and Heme transport: cobS, ALF11367.1, ALF11368.1, cbiB, yvrA, btuC, yvrC
Mixed, incl. ABC transporter, CbiO/EcfA subunit, and Cobalt transport protein: ALF08575.1, ALF08637.1, ecfT, cbiO, cbiO-2, ALF10529.1, ALF10530.1, ALF10531.1, cbiM_1, cbiN, ALF10655.1, ALF10656.1
Cobalt ion transport, and Metal transport protein CbiM/NikMN: ALF10529.1, ALF10530.1, ALF10531.1, cbiM_1, cbiN, ALF10655.1, ALF10656.1
BioY family, and ABC transporter, CbiO/EcfA subunit: ALF08575.1, ALF08637.1, ecfT, cbiO, cbiO-2
Sulfate assimilation: ALF12003.1, ALF09524.1, cysC, sat, cysH
Protein carrier chaperone, and tRNA-specific ribonuclease activity: rpmH, rnpA, misCA, yidC, ytjA
Porphyrin biosynthesis, and Coenzyme PQQ synthesis protein E-like: ALF09160.1, hmoA, gsaB, hemE, hemH, ALF09727.1, ALF09796.1, ALF10429.1, ALF10634.1, hemL, hemB, hemD, hemC, ALF11700.1, hemA
Protoporphyrinogen IX metabolic process: hemL, hemB, hemD, hemC, hemA
Coenzyme PQQ synthesis protein E-like, and Porphyrin biosynthesis: ALF09160.1, hmoA, hemE, hemH, ALF09727.1, ALF09796.1, ALF10429.1
Mixed, incl. Thiamine biosynthetic process, and Biotin metabolic process: ALF08634.1, bioA, bioD, ALF09140.1, thiC, ALF09682.1, ALF09683.1, ALF09684.1, ALF09685.1, ALF09686.1, ALF12013.1, ALF09687.1, thiG, ALF09689.1, yitU, ALF10343.1, bioB, thiE, ALF12093.1, thiM, ALF11239.1, ALF11248.1, ribH, ribBA, ribE, ALF11400.1, ALF11401.1
Thiamine biosynthetic process, and Cobalt transport protein: ALF09140.1, thiC, ALF09682.1, ALF09683.1, ALF09684.1, ALF09685.1, ALF09686.1, ALF12013.1, ALF09687.1, thiG, ALF09689.1, thiE, ALF12093.1, thiM
Thiamine biosynthetic process: ALF09140.1, ALF09682.1, ALF09686.1, thiE, ALF12093.1, thiM
Thiamine diphosphate metabolic process, and Cobalt transport protein: ALF09683.1, ALF09684.1, ALF09685.1, ALF12013.1, ALF09687.1, thiG, ALF09689.1
Biotin metabolic process, and Riboflavin metabolism: ALF08634.1, bioA, bioD, yitU, ALF10343.1, bioB, ALF11239.1, ALF11248.1, ribH, ribBA, ribE, ALF11400.1, ALF11401.1
Riboflavin biosynthesis, and Haloacid dehalogenase-like hydrolase: yitU, ALF11239.1, ribH, ribBA, ribE, ALF11400.1
Biotin metabolic process: bioA, bioD, ALF10343.1, bioB, ALF11248.1
Mixed, incl. Iron ion homeostasis, and Biosynthesis of siderophore group nonribosomal peptides: ALF11952.1, ALF08638.1, yclQ, yclP, ALF08641.1, yclN, ALF08908.1, ALF08909.1, ALF08910.1, ALF08911.1, ALF08912.1, ALF08913.1, ALF08914.1, ALF08915.1, ALF08916.1, ALF11974.1, ALF08917.1, ALF08918.1, ALF08919.1, ALF08920.1, ALF08921.1, entE, ALF08923.1, ALF08924.1, ALF08930.1, ALF09351.1, ALF09352.1, ALF09353.1, ALF09406.1, ALF10243.1, ALF11163.1, ALF11164.1, fecD_2, ALF11166.1, ALF11167.1, ALF11915.1, fosB, ALF11917.1
Iron ion homeostasis, and Biosynthesis of siderophore group nonribosomal peptides: ALF11952.1, ALF08638.1, yclQ, yclP, ALF08641.1, yclN, ALF08908.1, ALF08909.1, ALF08910.1, ALF08911.1, ALF08912.1, ALF08913.1, ALF08914.1, ALF08915.1, ALF08916.1, ALF11974.1, ALF08917.1, ALF08918.1, ALF08919.1, ALF08920.1, ALF08921.1, entE, ALF08923.1, ALF08924.1, ALF11163.1, ALF11164.1, fecD_2, ALF11166.1, ALF11167.1
Iron ion homeostasis: ALF11952.1, ALF08638.1, yclQ, yclP, ALF08641.1, yclN, ALF08908.1, ALF08909.1, ALF08910.1, ALF08911.1, ALF11163.1, ALF11164.1, fecD_2, ALF11166.1, ALF11167.1
Iron ion homeostasis: ALF11952.1, ALF08908.1, ALF08909.1, ALF08910.1, ALF08911.1, ALF11163.1, ALF11164.1, fecD_2, ALF11166.1, ALF11167.1
Siderophore-dependent iron import into cell, and Iron ion homeostasis: ALF11163.1, ALF11164.1, fecD_2, ALF11166.1, ALF11167.1
Iron coordination entity transport, and Iron ion homeostasis: ALF11952.1, ALF08908.1, ALF08909.1, ALF08910.1, ALF08911.1
